NAD(+) biosynthesis in Pseudonocardia hydrocarbonoxydans

Class: Cofactor biosynthesis. Proteins placed by automatic annotation (unreviewed entries).

Sub-pathway: iminoaspartate from L-aspartate (oxidase route)
Step 1 of 1: L-aspartate oxidase (EC 1.4.3.16). Genes: nadB (PHY01_08160, A0A4Y3WI34)
  L-aspartate + O2 = iminosuccinate + H2O2 [RHEA:25876]

Sub-pathway: nicotinate D-ribonucleotide from nicotinate
Step 1 of 1: nicotinate phosphoribosyltransferase (EC 6.3.4.21). Genes: pncB (PHY01_10340, A0A4Y3WKI1)
  5-phospho-alpha-D-ribose 1-diphosphate + nicotinate + ATP + H2O = nicotinate beta-D-ribonucleotide + ADP + phosphate + diphosphate [RHEA:36163]

Sub-pathway: quinolinate from L-kynurenine
Step 2 of 3: kynureninase (EC 3.7.1.3). Genes: kynU (PHY01_24740, A0A4Y3WPI3)
  3-hydroxy-L-kynurenine + H2O = 3-hydroxyanthranilate + L-alanine + H(+) [RHEA:25143]
  L-kynurenine + H2O = anthranilate + L-alanine + H(+) [RHEA:16813]

Sub-pathway: nicotinate D-ribonucleotide from quinolinate
Step 1 of 1: nicotinate-nucleotide diphosphorylase (carboxylating) (EC 2.4.2.19). Genes: nadC (PHY01_08150, A0A4Y3WHV2)
  nicotinate beta-D-ribonucleotide + CO2 + diphosphate = quinolinate + 5-phospho-alpha-D-ribose 1-diphosphate + 2 H(+) [RHEA:12733]

Sub-pathway: deamido-NAD(+) from nicotinate D-ribonucleotide
Step 1 of 1: nicotinate-nucleotide adenylyltransferase (EC 2.7.7.18). Genes: nadD (PHY01_17410, A0A4Y3WLS4)
  nicotinate beta-D-ribonucleotide + ATP + H(+) = deamido-NAD(+) + diphosphate [RHEA:22860]

Sub-pathway: NAD(+) from deamido-NAD(+) (L-Gln route)
Step 1 of 1: NAD(+) synthase (glutamine-hydrolyzing) (EC 6.3.5.1). Genes: nadE (PHY01_49120, A0A4Y3WY18)
  deamido-NAD(+) + L-glutamine + ATP + H2O = L-glutamate + AMP + diphosphate + NAD(+) + H(+) [RHEA:24384]

Not placed at a step:
Other members. Genes: nadA (PHY01_08170, A0A4Y3WIC4)
